Peptidoglycan biosynthesis in Sutterella megalosphaeroides

Class: Cell wall biogenesis. Proteins placed by automatic annotation (unreviewed entries).

Member: D-alanine--D-alanine ligase (EC 6.3.2.4). Genes: ddlB (SUTMEG_03980, A0A2Z6IA80)
  2 D-alanine + ATP = D-alanyl-D-alanine + ADP + phosphate + H(+) [RHEA:11224]
Member: UDP-N-acetylmuramate dehydrogenase (EC 1.3.1.98). Genes: murB (SUTMEG_07490, A0A2Z6ICP5)
  UDP-N-acetyl-alpha-D-muramate + NADP(+) = UDP-N-acetyl-3-O-(1-carboxyvinyl)-alpha-D-glucosamine + NADPH + H(+) [RHEA:12248]
Member: glutamate racemase (EC 5.1.1.3). Genes: murI (SUTMEG_20540, A0A2Z6ICG3)
  L-glutamate = D-glutamate [RHEA:12813]
Member: UDP-N-acetylmuramoyl-L-alanine--D-glutamate ligase (EC 6.3.2.9). Genes: murD (SUTMEG_03940, A0A2Z6I7U6)
  UDP-N-acetyl-alpha-D-muramoyl-L-alanine + D-glutamate + ATP = UDP-N-acetyl-alpha-D-muramoyl-L-alanyl-D-glutamate + ADP + phosphate + H(+) [RHEA:16429]
Member: UDP-N-acetylglucosamine 1-carboxyvinyltransferase (EC 2.5.1.7). Genes: murA (SUTMEG_03300, A0A2Z6I7U1)
  phosphoenolpyruvate + UDP-N-acetyl-alpha-D-glucosamine = UDP-N-acetyl-3-O-(1-carboxyvinyl)-alpha-D-glucosamine + phosphate [RHEA:18681]
Member: UDP-N-acetylmuramate--L-alanine ligase (EC 6.3.2.8). Genes: murC (SUTMEG_03970, A0A2Z6ICY7)
  UDP-N-acetyl-alpha-D-muramate + L-alanine + ATP = UDP-N-acetyl-alpha-D-muramoyl-L-alanine + ADP + phosphate + H(+) [RHEA:23372]
Member: UDP-N-acetylmuramoyl-L-alanyl-D-glutamate--2,6-diaminopimelate ligase (EC 6.3.2.13). Genes: murE (SUTMEG_03910, A0A2Z6I999)
  UDP-N-acetyl-alpha-D-muramoyl-L-alanyl-D-glutamate + meso-2,6-diaminopimelate + ATP = UDP-N-acetyl-alpha-D-muramoyl-L-alanyl-gamma-D-glutamyl-meso-2,6-diaminopimelate + ADP + phosphate + H(+) [RHEA:23676]
Member: peptidoglycan glycosyltransferase (EC 2.4.99.28). Genes: mrdB (SUTMEG_01850, A0A2Z6I7C7), SUTMEG_03220 (A0A2Z6I7H3), ftsW (SUTMEG_03950, A0A2Z6I7Z3), SUTMEG_06880 (A0A2Z6IB20)
  [GlcNAc-(1->4)-Mur2Ac(oyl-L-Ala-gamma-D-Glu-L-Lys-D-Ala-D-Ala)](n)-di-trans,octa-cis-undecaprenyl diphosphate + beta-D-GlcNAc-(1->4)-Mur2Ac(oyl-L-Ala-gamma-D-Glu-L-Lys-D-Ala-D-Ala)-di-trans,octa-cis-undecaprenyl diphosphate = [GlcNAc-(1->4)-Mur2Ac(oyl-L-Ala-gamma-D-Glu-L-Lys-D-Ala-D-Ala)](n+1)-di-trans,octa-cis-undecaprenyl diphosphate + di-trans,octa-cis-undecaprenyl diphosphate + H(+) [RHEA:23708]
Member: UDP-N-acetylmuramoyl-tripeptide--D-alanyl-D-alanine ligase (EC 6.3.2.10). Genes: murF (SUTMEG_03920, A0A2Z6I7S0)
  D-alanyl-D-alanine + UDP-N-acetyl-alpha-D-muramoyl-L-alanyl-gamma-D-glutamyl-meso-2,6-diaminopimelate + ATP = UDP-N-acetyl-alpha-D-muramoyl-L-alanyl-gamma-D-glutamyl-meso-2,6-diaminopimeloyl-D-alanyl-D-alanine + ADP + phosphate + H(+) [RHEA:28374]
Member: phospho-N-acetylmuramoyl-pentapeptide-transferase (EC 2.7.8.13). Genes: murX (SUTMEG_03930, A0A2Z6I861)
  UDP-N-acetyl-alpha-D-muramoyl-L-alanyl-gamma-D-glutamyl-meso-2,6-diaminopimeloyl-D-alanyl-D-alanine + di-trans,octa-cis-undecaprenyl phosphate = di-trans,octa-cis-undecaprenyl diphospho-N-acetyl-alpha-D-muramoyl-L-alanyl-D-glutamyl-meso-2,6-diaminopimeloyl-D-alanyl-D-alanine + UMP [RHEA:28386]
Member: undecaprenyldiphospho-muramoylpentapeptide beta-N-acetylglucosaminyltransferase (EC 2.4.1.227). Genes: murG (SUTMEG_03960, A0A2Z6I7U0)
  di-trans,octa-cis-undecaprenyl diphospho-N-acetyl-alpha-D-muramoyl-L-alanyl-D-glutamyl-meso-2,6-diaminopimeloyl-D-alanyl-D-alanine + UDP-N-acetyl-alpha-D-glucosamine = di-trans,octa-cis-undecaprenyl diphospho-[N-acetyl-alpha-D-glucosaminyl-(1->4)]-N-acetyl-alpha-D-muramoyl-L-alanyl-D-glutamyl-meso-2,6-diaminopimeloyl-D-alanyl-D-alanine + UDP + H(+) [RHEA:31227]
Other members. Genes: ftsI (SUTMEG_03900, A0A2Z6I7Z4), murJ (SUTMEG_07510, A0A2Z6IAD7)
